Organism: Naja naja. Proteins placed by automatic annotation (unreviewed entries).

Sub-pathway: AMP from adenine
Step 1 of 1: adenine phosphoribosyltransferase (EC 2.4.2.7). Genes: APRT (A0A8C6XH10)
  AMP + diphosphate = 5-phospho-alpha-D-ribose 1-diphosphate + adenine [RHEA:16609]

Sub-pathway: AMP from adenosine
Step 1 of 1: adenosine kinase (EC 2.7.1.20). Genes: ADK (A0A8C6VIQ5)
  adenosine + ATP = AMP + ADP + H(+) [RHEA:20824]

Not placed at a step:
Other members. Genes: ADK (A0A8C6VER6)

Pathway: AMP biosynthesis via salvage pathway (purine metabolism) in Naja naja.
